Lipoprotein biosynthesis (signal peptide cleavage) in Qipengyuania marisflavi

Class: Protein modification. Proteins placed by automatic annotation (unreviewed entries).

Other members. Genes: lspA (FEV51_07475, A0A5S3P7C7)
